Pantothenate and CoA biosynthesis - Pseudoxanthomonas koreensis
KEGG pathway pkq00770
Organism: Pseudoxanthomonas koreensis (Prokaryotes > Bacteria > other Gammaproteobacteria > Pseudoxanthomonas)
The steps and any description are KEGG's general ones. This genome's genes are matched to them by orthology.
Only part of this genome's gene assignments is listed here.
Class: Metabolism > Metabolism of cofactors and vitamins

Pantothenate biosynthesis, valine/L-aspartate => pantothenate (module M00119, complete in this genome):
Step 1: L-Valine <=> 3-Methyl-2-oxobutanoic acid. Reaction R01214.
Step 2: 3-Methyl-2-oxobutanoic acid => 2-Dehydropantoate. 5,10-Methylenetetrahydrofolate + 3-Methyl-2-oxobutanoic acid + H2O <=> Tetrahydrofolate + 2-Dehydropantoate (R01226, EC 2.1.2.11). Catalysed by 3-methyl-2-oxobutanoate hydroxymethyltransferase: panB (ACEJ41_04015).
Step 3: 2-Dehydropantoate <=> (R)-Pantoate. (R)-Pantoate + NADP+ <=> 2-Dehydropantoate + NADPH + H+ (R02472, EC 1.1.1.169). Catalysed by 2-dehydropantoate 2-reductase: panE (ACEJ41_13095).
Step 4: New starting compound: L-Aspartate => beta-Alanine. L-Aspartate <=> beta-Alanine + CO2 (R00489, EC 4.1.1.11). Catalysed by aspartate 1-decarboxylase: panD (ACEJ41_04025).
Step 5: (R)-Pantoate + beta-Alanine => Pantothenate. ATP + (R)-Pantoate + beta-Alanine <=> AMP + Diphosphate + Pantothenate (R02473, EC 6.3.2.1). Catalysed by pantoate--beta-alanine ligase: panC (ACEJ41_04020).

Further reactions:
- Pantetheine 4'-phosphate <=> Dephospho-CoA. ATP + Pantetheine 4'-phosphate <=> Diphosphate + Dephospho-CoA (R03035, EC 2.7.7.3). Catalysed by pantetheine-phosphate adenylyltransferase: coaD (ACEJ41_04455).
- Dephospho-CoA => CoA. ATP + Dephospho-CoA <=> ADP + CoA (R00130, EC 2.7.1.24). Catalysed by dephospho-CoA kinase: coaE (ACEJ41_02100).
- Pantetheine 4'-phosphate <=> Dephospho-CoA. Dephospho-CoA + H2O <=> Pantetheine 4'-phosphate + AMP (R03036, EC 3.6.1.9). Catalysed by nucleoside triphosphate diphosphatase: mazG (ACEJ41_10655).
- Acyl-carrier protein => Pantetheine 4'-phosphate + Apo-[acyl-carrier protein]. Acyl-carrier protein + H2O <=> Pantetheine 4'-phosphate + Apo-[acyl-carrier protein] (R01623, EC 3.1.4.14). Catalysed by acyl carrier protein phosphodiesterase: ACEJ41_01075.
- Pyruvate => (S)-2-Acetolactate. (S)-2-Acetolactate + CO2 <=> 2 Pyruvate (R00226, EC 2.2.1.6). Catalysed by acetolactate synthase I/II/III large subunit: ilvG (ACEJ41_10970).
- (S)-2-Acetolactate => (R)-2,3-Dihydroxy-3-methylbutanoate. (R)-2,3-Dihydroxy-3-methylbutanoate + NADP+ <=> (S)-2-Acetolactate + NADPH + H+ (R04439, EC 1.1.1.86). Catalysed by ketol-acid reductoisomerase: ilvC (ACEJ41_10965).
- (R)-2,3-Dihydroxy-3-methylbutanoate => 3-Methyl-2-oxobutanoic acid. (R)-2,3-Dihydroxy-3-methylbutanoate <=> 3-Methyl-2-oxobutanoic acid + H2O (R04441, EC 4.2.1.9). Catalysed by dihydroxy-acid dehydratase: ilvD (ACEJ41_10960).

Modules complete in this genome:
- Valine/isoleucine biosynthesis, pyruvate => valine / 2-oxobutanoate => isoleucine (M00019)
- Pantothenate biosynthesis, valine/L-aspartate => pantothenate (M00119)
- Coenzyme A biosynthesis, pantothenate => CoA (M00120)
